DNA replication in Nocardia veterana

Class: Genetic information processing. Proteins placed by automatic annotation (unreviewed entries).

Member: ribonucleoside-diphosphate reductase (EC 1.17.4.1). Genes: nrdF (HGA07_11095, A0A7X6LX00), nrdE (HGA07_11075, A0A7X6RHL6)
  a 2'-deoxyribonucleoside 5'-diphosphate + [thioredoxin]-disulfide + H2O = a ribonucleoside 5'-diphosphate + [thioredoxin]-dithiol [RHEA:23252]
